EMBL GEMs Dysgonomonas capnocytophagoides DSM 22835: Exchange and demand reactions
Organism: Dysgonomonas capnocytophagoides DSM 22835
158 reactions.

Boundary reactions, extracellular space, both ways: (S)-Propane-1,2-diol; D-Glucose; H2O; H+; 2-Phosphoglycolate; L-Leucine; 3-Hydroxypropanoate; 4-Hydroxybenzaldehyde; 4-Hydroxy-benzyl alcohol; Chloride; L-Arabinose; Alpha-L-Arabinan (3 subunits); L Arabinitol; 4-Aminobutanoate; Acetaldehyde; Acetate; Choline; Phosphate; Adenosine; Inosine; Ammonium; Adenine; L-Malate; D-Alanyl-D-alanine; L-Asparagine; L-Cysteine; L-Glutamine; L-Arginine; Allantoin; Cys-Gly; Maltose; Amylose (n=300 repeat units, alpha-1,4-glc); N-Acetyl-D-glucosamine(anhydrous)N-Acetylmuramic acid; Fe3+; L-Aspartate; L-Phenylalanine; Arsenite; Arsenate; Potassium; L-Proline; Methanol; Butyrate (n-C4:0); Benzoate; Calcium; Cellulose (n=6 repeating units); Choline sulfate; Citrate; Magnesium; Mn2+; Co2+; Zinc; Succinate; Formate; Cold adapted KDO(2)-lipid (A); CO2; Cu2+; O2; L-Glutamate; Cytidine; Deoxyadenosine; Deoxyinosine; Decanoate (n-C10:0); Deoxycytidine; Deoxyguanosine; D-Lactate; Deoxyribose; Deoxyuridine; Phosphoethanolamine KDO(2)-lipid (A); D-Galacturonate; Ethanolamine; Ethanol; H2; Fe2+; L-Fucose; Fumarate; Sn-Glycero-3-phosphoethanolamine; D-Galactose; Galactomannan(n=4 repeat units mannose, alpha-1,4 man); Galactomannan (n=600 repeat units mannose, alpha-1,4 man); Galactomannan(n=6 repeat units mannose, alpha-1,4 man); Galactitol; Reduced glutathione; D-Glucuronate; Beta-1,3/1,4-glucan (Barley, n=6, Glc beta1->3,4 Glc); Beta-1,3/1,4-glucan (Barley, n=4, Glc beta1->3,4 Glc); D-Glyceraldehyde; Glycine betaine; Glycolate; Glycogen (n=1500 repeat units) (glc alpha 1,4/6 glc); Glycerol; Guanosine; Oxidized glutathione; Hydrogen peroxide; Guanine; Hydrogen sulfide; 3-hydroxycinnamic acid; Protoheme; 4-Hydroxyphenylacetate; 3-(3-hydroxy-phenyl)propionate; Hypoxanthine; Myo-Inositol; KDO(2)-lipid IV(A); Alpha L Arabinan; Lactose; L-alanine-D-glutamate; L-alanine-L-glutamate; L-Lactate; Laminaribiose; Laminarin (n=30 repeat units, beta -1,3 glc); L-Lyxose; Maltoheptaose; Maltopentaose; Mannotetraose; L-Methionine; Undecaprenyl diphosphate; Methanesulfonate; Nitrogen; NMN; Nitrite; N Ribosylnicotinamide C11H15N2O5; Nitrate; Uridine; Oxaloacetate; Undecaprenyl diphosphate galactose-rhamnose-mannose-abequose-acetyl; Octanoate (n-C8:0); Orotate; L-Prolinylglycine; Pyridoxine; Pyruvate; Sulfate; L-Valine; Raffinose; Spermidine; Urea; L-Rhamnose; Salmochelin-S4-Fe-III; Salmochelin-S4; D-Sorbitol; Sulfite; D-tartrate; Thiamin; Thymidine; Trimethylamine; Trimethylamine N-oxide; Toluene; Thiosulfate; Undecaprenyl phosphate; Uracil; Xanthine; Xanthosine.
Boundary reactions, extracellular space, both ways: Xylan (12 backbone units, 3 glcur side chain); Xylan (4 backbone units, 1 glcur side chain); Xylan (8 backbone units, 2 glcur side chain); Xylotriose; D-Xylose; Xylobiose.
Boundary reactions, cytosol, leaves the system: 5'-deoxyribose; Siroheme.